Organism: Saccharothrix texasensis. Proteins placed by automatic annotation (unreviewed entries).

Other members. Genes: EDD40_0963 (A0A3N1GZN5), EDD40_2350 (A0A3N1H3H2)

Pathway: xylan degradation (glycan degradation) in Saccharothrix texasensis.
